Organism: Mus musculus
Source: Rat Genome Database Pathway Ontology annotations
Evidence codes: ISO sequence orthology

Genes annotated directly (2):
- Itga2b (integrin alpha 2b): ISO from SMPDB
- Itgb3 (integrin beta 3): ISO from SMPDB

Pathway: tirofiban pharmacodynamics pathway
The pathway of tirofiban-interaction and of the biochemical or physiological responses to drug. Tirofiban is a reversible inhibitor of glycoprotein IIb/IIIa. Genetic variations can cause differences in the response of the organism to the drug.
Identifier: PW:0001744
Parent terms: is a tirofiban drug pathway
